Organism: Flexivirga oryzae. Proteins placed by automatic annotation (unreviewed entries).

Sub-pathway: AMP from ADP
Step 1 of 1: adenylate kinase (EC 2.7.4.3). Genes: adk (FHU39_004354, A0A839NIV9)
  AMP + ATP = 2 ADP [RHEA:12973]

Sub-pathway: AMP from adenine
Step 1 of 1: adenine phosphoribosyltransferase (EC 2.4.2.7). Genes: apt (FHU39_001764, A0A839N216)
  AMP + diphosphate = 5-phospho-alpha-D-ribose 1-diphosphate + adenine [RHEA:16609]

Pathway: AMP biosynthesis via salvage pathway (purine metabolism) in Flexivirga oryzae.
